DNA replication in Crocosphaera chwakensis CCY0110

Class: Genetic information processing. Proteins placed by automatic annotation (unreviewed entries).

Member: ribonucleoside-diphosphate reductase (EC 1.17.4.1). Genes: CY0110_09717 (A3IGQ0), CY0110_32340 (A3IS56), CY0110_32365 (A3IS61), CY0110_26532 (A3ISN2)
  a 2'-deoxyribonucleoside 5'-diphosphate + [thioredoxin]-disulfide + H2O = a ribonucleoside 5'-diphosphate + [thioredoxin]-dithiol [RHEA:23252]
